L-phenylalanine degradation in Maribacter algarum (ex Zhang et al. 2020)

Class: Amino-acid degradation. Proteins placed by automatic annotation (unreviewed entries).

Other members. Genes: fahA (FEE95_14205, A0A5S3PMZ7), fahA (FEE95_10580, A0A5S3PSQ1)
